L-methionine biosynthesis via salvage pathway in Actinomadura pelletieri DSM 43383

Class: Amino-acid biosynthesis. Proteins placed by automatic annotation (unreviewed entries).

Sub-pathway: S-methyl-5-thio-alpha-D-ribose 1-phosphate from S-methyl-5'-thioadenosine (phosphorylase route)
Step 1 of 1: S-methyl-5'-thioadenosine phosphorylase (EC 2.4.2.28). Genes: mtnP (BZB76_4995, A0A495QJ55)
  S-methyl-5'-thioadenosine + phosphate = 5-(methylsulfanyl)-alpha-D-ribose 1-phosphate + adenine [RHEA:11852]

Sub-pathway: L-methionine from S-methyl-5-thio-alpha-D-ribose 1-phosphate
Step 1 of 6: S-methyl-5-thioribose-1-phosphate isomerase (EC 5.3.1.23). Genes: apt (BZB76_6479, A0A495Q9R1), mtnA (BZB76_6269, A0A495QBR9)
  5-(methylsulfanyl)-alpha-D-ribose 1-phosphate = 5-(methylsulfanyl)-D-ribulose 1-phosphate [RHEA:19989]
Step 2 of 6: methylthioribulose 1-phosphate dehydratase (EC 4.2.1.109). Genes: mtnB (BZB76_6480, A0A495QA86)
  5-(methylsulfanyl)-D-ribulose 1-phosphate = 5-methylsulfanyl-2,3-dioxopentyl phosphate + H2O [RHEA:15549]
Step 3 of 6: acireductone synthase (EC 3.1.3.77). Genes: mtnC (BZB76_6482, A0A495Q9Q4)
  5-methylsulfanyl-2,3-dioxopentyl phosphate + H2O = 1,2-dihydroxy-5-(methylsulfanyl)pent-1-en-3-one + phosphate [RHEA:21700]
Step 5 of 6: acireductone dioxygenase (Fe(2+)-requiring) (EC 1.13.11.54); acireductone dioxygenase (Ni(2+)-requiring) (EC 1.13.11.53). Genes: mtnD (BZB76_6481, A0A495Q9U5)
  1,2-dihydroxy-5-(methylsulfanyl)pent-1-en-3-one + O2 = 4-methylsulfanyl-2-oxobutanoate + formate + 2 H(+) [RHEA:24504]
  1,2-dihydroxy-5-(methylsulfanyl)pent-1-en-3-one + O2 = 3-(methylsulfanyl)propanoate + CO + formate + 2 H(+) [RHEA:14161]
